Regulon: SapurV1A.0029s0230 targets
Species: Salix purpurea
Database: PlantRegMap
Method: promoter motif matches that lie in conserved elements or pass the FunTFBS conservation filter

Targets with a functional binding site (FunTFBS) (14):
SapurV1A.0010s0820, SapurV1A.0015s0080, SapurV1A.0060s0570, SapurV1A.0095s0250, SapurV1A.0111s0370, SapurV1A.0231s0380, SapurV1A.0325s0260, SapurV1A.0351s0180, SapurV1A.0524s0060, SapurV1A.0960s0100, SapurV1A.1080s0070, SapurV1A.1477s0020, SapurV1A.2493s0030, SapurV1A.2789s0010

Targets with a motif in a conserved element (82):
SapurV1A.0008s0020, SapurV1A.0014s1300, SapurV1A.0018s0320, SapurV1A.0026s0290, SapurV1A.0029s0610, SapurV1A.0032s0530, SapurV1A.0041s0670, SapurV1A.0043s0850, SapurV1A.0045s0030, SapurV1A.0053s0270, SapurV1A.0070s0060, SapurV1A.0080s0060, SapurV1A.0080s0460, SapurV1A.0089s0300, SapurV1A.0095s0260, SapurV1A.0095s0590, SapurV1A.0096s0270, SapurV1A.0096s0440, SapurV1A.0099s0140, SapurV1A.0114s0420, SapurV1A.0122s0320, SapurV1A.0124s0370, SapurV1A.0134s0400, SapurV1A.0149s0080, SapurV1A.0149s0090,
SapurV1A.0173s0110, SapurV1A.0199s0040, SapurV1A.0214s0250, SapurV1A.0220s0300, SapurV1A.0267s0270, SapurV1A.0279s0250, SapurV1A.0279s0380, SapurV1A.0281s0310, SapurV1A.0294s0080, SapurV1A.0305s0060, SapurV1A.0316s0030, SapurV1A.0316s0310, SapurV1A.0364s0070, SapurV1A.0376s0080, SapurV1A.0418s0100, SapurV1A.0418s0110, SapurV1A.0445s0080, SapurV1A.0456s0010, SapurV1A.0458s0130, SapurV1A.0473s0200, SapurV1A.0477s0240, SapurV1A.0507s0120, SapurV1A.0570s0110, SapurV1A.0604s0150, SapurV1A.0606s0040,
SapurV1A.0609s0160, SapurV1A.0621s0170, SapurV1A.0623s0040, SapurV1A.0666s0120, SapurV1A.0696s0060, SapurV1A.0733s0120, SapurV1A.0734s0040, SapurV1A.0802s0190, SapurV1A.0819s0010, SapurV1A.0825s0070, SapurV1A.0843s0030, SapurV1A.0862s0010, SapurV1A.0899s0020, SapurV1A.1029s0060, SapurV1A.1127s0020, SapurV1A.1159s0020, SapurV1A.1350s0060, SapurV1A.1440s0080, SapurV1A.1463s0100, SapurV1A.1667s0040, SapurV1A.1667s0050, SapurV1A.1739s0060, SapurV1A.1836s0010, SapurV1A.2036s0020, SapurV1A.2765s0010,
SapurV1A.2879s0010, SapurV1A.3043s0010, SapurV1A.3173s0020, SapurV1A.3176s0020, SapurV1A.3176s0030, SapurV1A.3395s0010, SapurV1A.3468s0030
